Pathway: Propanoate metabolism - Ornithinimicrobium pratense
KEGG pathway serw00640
Organism: Ornithinimicrobium pratense (Prokaryotes > Bacteria > Actinomycetota > Ornithinimicrobium)
Projected from a reference pathway through KEGG orthologs, so not all of it need apply to this organism.
Class: Metabolism > Carbohydrate metabolism

Propanoyl-CoA metabolism, propanoyl-CoA => succinyl-CoA (module M00741, partly present):
Step 1: Propanoyl-CoA => (S)-Methylmalonyl-CoA. ATP + Propanoyl-CoA + HCO3- <=> ADP + Orthophosphate + (S)-Methylmalonyl-CoA (R01859, EC 6.4.1.3). Catalysed by acetyl-CoA/propionyl-CoA/long-chain acyl-CoA carboxylase, biotin carboxylase, biotin carboxyl carrier protein: FY030_10630; propionyl-CoA/long-chain acyl-CoA carboxylase carboxyl transferase subunit: FY030_03975; acyl-CoA carboxylase epsilon subunit: FY030_03970.
Step 2: (S)-Methylmalonyl-CoA <=> (R)-Methylmalonyl-CoA. (R)-Methylmalonyl-CoA <=> (S)-Methylmalonyl-CoA (R02765, EC 5.1.99.1). Catalysed by methylmalonyl-CoA/ethylmalonyl-CoA epimerase: mce (FY030_03090).
Step 3: (R)-Methylmalonyl-CoA <=> Succinyl-CoA (R00833, EC 5.4.99.2). Catalysed by methylmalonyl-CoA mutase, N-terminal domain: FY030_10755, FY030_15395.

Further reactions:
* Propanoyl-CoA <=> Propenoyl-CoA. Propanoyl-CoA + Oxygen <=> Propenoyl-CoA + Hydrogen peroxide (R12356, EC 1.3.3.6). Catalysed by acyl-CoA oxidase: FY030_12140.
* Propenoyl-CoA <=> 3-Hydroxypropionyl-CoA. 3-Hydroxypropionyl-CoA <=> Propenoyl-CoA + H2O (R03045, EC 4.2.1.17). Catalysed by enoyl-CoA hydratase: FY030_03155.
* (Z)-But-2-ene-1,2,3-tricarboxylate <=> (2S,3R)-3-Hydroxybutane-1,2,3-tricarboxylate. (2S,3R)-3-Hydroxybutane-1,2,3-tricarboxylate <=> (Z)-But-2-ene-1,2,3-tricarboxylate + H2O (R04425, EC 4.2.1.99). Catalysed by aconitate hydratase A / 2-methylisocitrate dehydratase: FY030_06055.
* (2S,3R)-3-Hydroxybutane-1,2,3-tricarboxylate <=> Succinate. (2S,3R)-3-Hydroxybutane-1,2,3-tricarboxylate <=> Pyruvate + Succinate (R00409, EC 4.1.3.30). Catalysed by isocitrate/methylisocitrate lyase: aceA (FY030_09885).
* Propanoyl-CoA <=> Propionyladenylate. Propionyladenylate + CoA <=> AMP + Propanoyl-CoA (R00926, EC 6.2.1.1, 6.2.1.17). Catalysed by acetyl-CoA synthetase: FY030_06925, acs (FY030_15280); propionyl-CoA synthetase: FY030_09740.
* Propionyladenylate <=> Propanoate. ATP + Propanoate <=> Diphosphate + Propionyladenylate (R01354, EC 6.2.1.1, 6.2.1.17). Catalysed by acetyl-CoA synthetase: FY030_06925, acs; propionyl-CoA synthetase: FY030_09740.
* Propanoate <=> Propanoyl-CoA. ATP + Propanoate + CoA <=> ADP + Orthophosphate + Propanoyl-CoA (R00920, EC 6.2.1.13). Catalysed by acetate---CoA ligase (ADP-forming): FY030_15405.
* Propanoyl phosphate <=> Propanoyl-CoA. Propanoyl-CoA + Orthophosphate <=> Propanoyl phosphate + CoA (R00921, EC 2.3.1.8). Catalysed by phosphate acetyltransferase: FY030_07240.
* Thiamin diphosphate + 2-Oxobutanoate => 2-(alpha-Hydroxypropyl)thiamine diphosphate. 2-Oxobutanoate + Thiamin diphosphate <=> 2-(alpha-Hydroxypropyl)thiamine diphosphate + CO2 (R10996, EC 1.2.4.4). Catalysed by 2-oxoisovalerate dehydrogenase E1 component subunit alpha: pdhA (FY030_14145), pdhA (FY030_14810); 2-oxoisovalerate dehydrogenase E1 component subunit beta: FY030_14140, FY030_14815.
* 2-(alpha-Hydroxypropyl)thiamine diphosphate + Enzyme N6-(lipoyl)lysine <=> Enzyme N6-(S-propyldihydrolipoyl)lysine + Thiamin diphosphate (R10997, EC 1.2.4.4). Catalysed by 2-oxoisovalerate dehydrogenase E1 component subunit alpha: pdhA; 2-oxoisovalerate dehydrogenase E1 component subunit beta: FY030_14140, FY030_14815.
* Enzyme N6-(S-propyldihydrolipoyl)lysine => Enzyme N6-(dihydrolipoyl)lysine + Propanoyl-CoA. Propanoyl-CoA + Enzyme N6-(dihydrolipoyl)lysine <=> CoA + Enzyme N6-(S-propyldihydrolipoyl)lysine (R10998, EC 2.3.1.168). Catalysed by 2-oxoisovalerate dehydrogenase E2 component (dihydrolipoyl transacylase): FY030_14135, FY030_14820.
* Enzyme N6-(dihydrolipoyl)lysine => Enzyme N6-(lipoyl)lysine. Enzyme N6-(dihydrolipoyl)lysine + NAD+ <=> Enzyme N6-(lipoyl)lysine + NADH + H+ (R07618, EC 1.8.1.4). Catalysed by dihydrolipoyl dehydrogenase: lpdA (FY030_05385), lpdA (FY030_13690).
* Propanoate <=> Propanoyl phosphate. ATP + Propanoate <=> ADP + Propanoyl phosphate (R01353, EC 2.7.2.1). Catalysed by acetate kinase: FY030_07235.
* Acetyl-CoA => Malonyl-CoA. ATP + Acetyl-CoA + HCO3- <=> ADP + Orthophosphate + Malonyl-CoA (R00742, EC 6.4.1.2). Catalysed by acetyl-CoA/propionyl-CoA/long-chain acyl-CoA carboxylase, biotin carboxylase, biotin carboxyl carrier protein: FY030_10630.
* Succinate <=> Succinyl-CoA. ATP + Succinate + CoA <=> ADP + Orthophosphate + Succinyl-CoA (R00405, EC 6.2.1.5). Catalysed by succinyl-CoA synthetase alpha subunit: sucD (FY030_10825); succinyl-CoA synthetase beta subunit: sucC (FY030_10830).
* 2-Hydroxybutanoic acid <=> 2-Oxobutanoate. 2-Hydroxybutanoic acid + NAD+ <=> 2-Oxobutanoate + NADH + H+ (R01000, EC 1.1.1.27). Catalysed by L-lactate dehydrogenase: FY030_05240.
